Nucleotide metabolism > purines > ribonucleotide (RN) anabolism > formylglycinamidine RN synthase
Setaria italica, MapMan bin assignment (PLAZA 5.0)

Identifier: 6.1.1.4
Parent bin: Nucleotide metabolism > purines > ribonucleotide (RN) anabolism

Genes assigned to this bin (3):
- Seita.9G116500
- Seita.9G224500
- Seita.5G141700
